Calcium signaling pathway - Enoplosus armatus (old wife)
KEGG pathway earm04020
Organism: Enoplosus armatus (old wife) (Eukaryotes > Animals > Fishes > other Teleostei)
The steps and any description are KEGG's general ones. This genome's genes are matched to them by orthology.
Only part of this genome's gene assignments is listed here.
Class: Environmental Information Processing > Signal transduction

Ca2+ that enters the cell from the outside is a principal source of signal Ca2+. Entry of Ca2+ is driven by the presence of a large electrochemical gradient across the plasma membrane. Cells use this external source of signal Ca2+ by activating various entry channels with widely different properties. The voltage-operated channels (VOCs) are found in excitable cells and generate the rapid Ca2+ fluxes that control fast cellular processes. There are many other Ca2+-entry channels, such as the receptor-operated channels (ROCs), for example the NMDA (N-methyl-D-aspartate) receptors (NMDARs) that respond to glutamate. There also are second-messenger-operated channels (SMOCs) and store-operated channels (SOCs). The other principal source of Ca2+ for signalling is the internal stores that are located primarily in the endoplasmic/sarcoplasmic reticulum (ER/SR), in which inositol-1,4,5-trisphosphate receptors (IP3Rs) or ryanodine receptors (RYRs) regulate the release of Ca2+. The principal activator of these channels is Ca2+ itself and this process of Ca2+-induced Ca2+ release is central to the mechanism of Ca2+ signalling. Various second messengers or modulators also control the release of Ca2+. IP3, which is generated by pathways using different isoforms of phospholipase C (PLCbeta, delta, epsilon, gamma and zeta), regulates the IP3Rs. Cyclic ADP-ribose (cADPR) releases Ca2+ via RYRs. Nicotinic acid adenine dinucleotide phosphate (NAADP) may activate a distinct Ca2+ release mechanism on separate acidic Ca2+ stores. Ca2+ release via the NAADP-sensitive mechanism may also feedback onto either RYRs or IP3Rs. cADPR and NAADP are generated by CD38. This enzyme might be sensitive to the cellular metabolism, as ATP and NADH inhibit it. The influx of Ca2+ from the environment or release from internal stores causes a very rapid and dramatic increase in cytoplasmic calcium concentration, which has been widely exploited for signal transduction. Some proteins, such as troponin C (TnC) involved in muscle contraction, directly bind to and sense Ca2+. However, in other cases Ca2+ is sensed through intermediate calcium sensors such as calmodulin (CALM).

Interactions and regulation (reference wiring, genes placed by orthology):
- Key: -> activation, -| inhibition, => induced expression, =| repressed expression, --- binding, -+- dissociation, ..> indirect effect, -/- lost interaction, ... state change.
- slc8a2b group (slc8a2b, slc8a1a, slc8a1b, slc8a2a, slc8a4a, slc8a3, slc8a4b) is linked to Sodium cation and Calcium cation (relation type not given)
- Calcium cation is linked to plcd4b group (plcd4b, plcd1a, plcd4a, 139295964 [PLCD], 139299714 [PLCD], 139303018 [PLCD]) and mcu (relation type not given)
- plcd4b group is linked to itpr1b/itpr2/139282897 [ITPR1] via D-myo-Inositol 1,4,5-trisphosphate
- plcd4b group is linked to prkcaa/prkcab/prkcg via Diacylglycerol
- itpr1b/itpr2/139282897 [ITPR1] is linked to Calcium cation (relation type not given)
- prkcaa/prkcab/prkcg is linked to Calcium cation (relation type not given)
- chrm3a group (chrm3a, chrm3b, chrm5b, adrb1, adrb2a, drd1a, drd1b, hrh2a, hrh2b, htr5ab, htr6, htr7c, adora2aa, adora2b, 139297606 [CHRM5], 139295227 [ADRB2], 139296314 [DRD1], 139307267 [DRD1], 139294248 [HTR7], 139289656 [ADORA2A], 139301167 [ADORA2A]) -> gnas/139282406 [GNAS]
- gnas/139282406 [GNAS] -> adcy2a group (adcy2a, adcy2b, adcy3a, adcy3b, adcy7)
- adcy2a group is linked to prkacba group (prkacba, prkacab, prkacbb, prkacaa) via 3',5'-Cyclic AMP
- prkacba group -| 139306940 [PLN] (phosphorylation)
- 139306940 [PLN] -| atp2a2a group (atp2a2a, atp2a3, atp2a1, atp2a2b, atp2a1l, 139299094 [ATP2A])
- atp2a2a group is linked to Calcium cation (relation type not given)
- atp2b2 group (atp2b2, atp2b3b, atp2b1a, 139283491 [ATP2B], 139286136 [ATP2B]) is linked to Calcium cation (relation type not given)
- stim1a group (stim1a, stim2a, stim2b, 139294843 [STIM1]) -> orai1b/orai2/139283841 [ORAI1]
- orai1b/orai2/139283841 [ORAI1] is linked to Calcium cation (relation type not given)
- 139285774 [SLN] -| atp2a2a group
- The complex of vdac1 group (vdac1, vdac2, vdac3, 139302930 [VDAC2], 139300909 [VDAC3]) + ppifa/ppifb + slc25a5/slc25a4/139294789 [SLC25A4S] is linked to Calcium cation (relation type not given)
- 139289452 [TNNC2] is linked to Calcium cation (relation type not given)
- cacna1c group (cacna1c, cacna1da, cacna1db, cacna1fb, cacna1fa) is linked to Calcium cation (relation type not given)
- cacna1c group -> ryr1b group (ryr1b, ryr2a, ryr3, 139294769 [RYR1], 139294576 [RYR2], 139297890 [RYR3])
- ryr1b group is linked to Calcium cation (relation type not given)
- cacna1ab group (cacna1ab, cacna1aa, cacna1ba, cacna1bb, cacna1ea, cacna1eb) is linked to Calcium cation (relation type not given)
- cacna1g group (cacna1g, cacna1ha, cacna1ia, 139300060 [CACNA1I]) is linked to Calcium cation (relation type not given)
- grin1b group (grin1b, grin1a, grin2aa, grin2ca, grin2db, grin2da, grin3bb, p2rx2, p2rx3a, p2rx3b, p2rx4b, p2rx5, p2rx7, 139303041 [GRIN2C], 139297581 [GRIN3B], 139285340 [P2RX5]) is linked to Calcium cation (relation type not given)
- phkg1a group (phkg1a, phkg2, phka2, phkb, phka1a) --- calm3a group (calm3a, calml4b, calm2a, calm1a, calm1b, 139283214 [CALM], 139291310 [CALM])
- calm3a group -> mylk4b group (mylk4b, mylka, mylk4a, mylk5, 139303201 [MYLK]); adcy3a/adcy3b
- calm3a group is linked to Calcium cation (relation type not given)
- calm3a group --- nos1
- ppp3cca group (ppp3cca, ppp3ca, ppp3ccb, ppp3r1a, ppp3r1b, 139291037 [PPP3C], 139305530 [PPP3C]) --- calm3a group
- ppp3cca group -> nfatc1 group (nfatc1, nfatc2a, nfatc3b, nfatc3a, nfatc4, 139290372 [NFATC1], 139282877 [NFATC2]) (dephosphorylation)
- camk1b group (camk1b, camk1a, camk1ga, camk1db, camk1gb, camk1da, camk2b1, camk2g2, camk2d2, camk2a, camk2b2, 139303165 [CAMK2], 139305706 [CAMK2], 139288067 [CAMK4]) --- calm3a group
- egf group (egf, pdgfab, pdgfd, pdgfc, fgf1a, fgf2, fgf17, fgf10b, fgf5, fgf4, fgf7, fgf22, fgf3, fgf24, fgf18a, fgf20b, fgf16, fgf9, fgf8a, fgf8b, fgf10a, fgf23, vegfaa, vegfba, vegfab, vegfd, vegfc, ngfb, ngfa, hgfb, hgfa, mst1, 139292945 [PDGFA], 139295114 [FGF1], 139286799 [FGF], 139291413 [FGF], 139298822 [FGF], 139305137 [FGF], 139286066 [FGF23], 139306694 [VEGFC_D]) -> egfra group (egfra, erbb2, erbb3a, erbb3b, pdgfra, pdgfrb, fgfr1a, fgfr1b, fgfr2, fgfr3, fgfr4, kdrl, flt1, flt4, kdr, ntrk1, ntrk2a, ntrk2b, ntrk3b, met, mst1rb, ret, 139304162 [EGFR], 139294990 [PDGFRB], 139286188 [NTRK3], 139282442 [MST1R])
- egfra group -> plcg1/plcg2/139287318 [PLCG1]
- plcg1/plcg2/139287318 [PLCG1] is linked to itpr1b/itpr2/139282897 [ITPR1] via D-myo-Inositol 1,4,5-trisphosphate
- plcg1/plcg2/139287318 [PLCG1] is linked to prkcaa/prkcab/prkcg via Diacylglycerol
- plcb2 group (plcb2, plcb1l, plcb3, 139294713 [PLCB], 139302414 [PLCB]) is linked to itpr1b/itpr2/139282897 [ITPR1] via D-myo-Inositol 1,4,5-trisphosphate
- plcb2 group is linked to prkcaa/prkcab/prkcg via Diacylglycerol
- plce1 is linked to itpr1b/itpr2/139282897 [ITPR1] via D-myo-Inositol 1,4,5-trisphosphate
- plce1 is linked to prkcaa/prkcab/prkcg via Diacylglycerol
- plce1 is linked to 3',5'-Cyclic AMP (relation type not given)
- 139286884 [PLCZ] is linked to itpr1b/itpr2/139282897 [ITPR1] via D-myo-Inositol 1,4,5-trisphosphate
- 139286884 [PLCZ] is linked to prkcaa/prkcab/prkcg via Diacylglycerol
- ptk2bb/139306692 [PTK2B] is linked to Calcium cation (relation type not given)
- 139304618 [CD38] is linked to ryr1b group via Cyclic ADP-ribose
- 139304618 [CD38] is linked to ATP and NADH (relation type not given)
- 139304618 [CD38] is linked to tpcn1/tpcn2 via Nicotinic acid adenine dinucleotide phosphate
- tpcn1/tpcn2 is linked to Calcium cation (relation type not given)
- 1-Phosphatidyl-1D-myo-inositol 3,5-bisphosphate is linked to tpcn1/tpcn2 and mcoln1a/mcoln1b/mcoln2 (relation type not given)
- mcoln1a/mcoln1b/mcoln2 is linked to Calcium cation (relation type not given)
- itpka/itpkb/139285219 [ITPK] is linked to Calcium cation (relation type not given)

Genes:
- 139303970: aspartate beta-hydroxylase [K00476; EC 1.14.11.16]
- phkg1a (139285600): phosphorylase kinase gamma subunit [K00871; EC 2.7.11.19]
- phkg2 (139302968): phosphorylase kinase gamma subunit [K00871; EC 2.7.11.19]
- mylk4b (139288005): myosin-light-chain kinase [K00907; EC 2.7.11.18]
- mylka (139292740): myosin-light-chain kinase [K00907; EC 2.7.11.18]
- mylk4a (139296860): myosin-light-chain kinase [K00907; EC 2.7.11.18]
- mylk5 (139300350): myosin-light-chain kinase [K00907; EC 2.7.11.18]
- 139303201: myosin-light-chain kinase [K00907; EC 2.7.11.18]
- 139285219: 1D-myo-inositol-triphosphate 3-kinase [K00911; EC 2.7.1.127]
- itpka (139297476): 1D-myo-inositol-triphosphate 3-kinase [K00911; EC 2.7.1.127]
- itpkb (139302614): 1D-myo-inositol-triphosphate 3-kinase [K00911; EC 2.7.1.127]
- 139287318: phosphatidylinositol phospholipase C, gamma-1 [K01116; EC 3.1.4.11]
- plcg1 (139288627): phosphatidylinositol phospholipase C, gamma-1 [K01116; EC 3.1.4.11]
- 139304618: ADP-ribosyl cyclase/cyclic ADP-ribose hydrolase 1-like [K01242; EC 3.2.2.6, 2.4.99.20]
- 139283214: calmodulin [K02183]
- calm3a (139284927): calmodulin [K02183]
- calml4b (139286232): calmodulin [K02183]
- 139291310: calmodulin [K02183]
- calm2a (139293871): calmodulin [K02183]
- calm1a (139297197): calmodulin [K02183]
- calm1b (139301881): calmodulin [K02183]
- ngfb (139283390): nerve growth factor, beta [K02582]
- ngfa (139289420): nerve growth factor, beta [K02582]
- prkcaa (139294999): classical protein kinase C alpha type [K02677; EC 2.7.11.13]
- prkcab (139300250): classical protein kinase C alpha type [K02677; EC 2.7.11.13]
- ntrk1 (139289699): neurotrophic tyrosine kinase receptor type 1 [K03176; EC 2.7.10.1]
- f2r (139284445): coagulation factor II (thrombin) receptor [K03914]
- 139301428: coagulation factor II (thrombin) receptor [K03914]
- 139286485: muscarinic acetylcholine receptor M2 [K04130]
- chrm2a (139305070): muscarinic acetylcholine receptor M2 [K04130]
- chrm3a (139294120): muscarinic acetylcholine receptor M3 [K04131]
- chrm3b (139303047): muscarinic acetylcholine receptor M3 [K04131]
- 139297606: muscarinic acetylcholine receptor M5 [K04133]
- chrm5b (139301845): muscarinic acetylcholine receptor M5 [K04133]
- adra1aa (139284347): adrenergic receptor alpha-1A [K04135]
- adra1ab (139301330): adrenergic receptor alpha-1A [K04135]
- 139295221: alpha-1A adrenergic receptor-like [K04136]
- adra1d (139298449): adrenergic receptor alpha-1D [K04137]
- adrb1 (139303333): adrenergic receptor beta-1 [K04141]
- adrb2a (139291302): adrenergic receptor beta-2 [K04142]
- 139295227: adrenergic receptor beta-2 [K04142]
- drd1a (139291217): dopamine receptor D1 [K04144]
- drd1b (139295231): dopamine receptor D1 [K04144]
- 139296314: dopamine receptor D1 [K04144]
- 139307267: dopamine receptor D1 [K04144]
- hrh1 (139283466): histamine receptor H1 [K04149]
- hrh2a (139291596): histamine receptor H2 [K04150]
- hrh2b (139295728): histamine receptor H2 [K04150]
- htr2b (139287563): 5-hydroxytryptamine receptor 2 [K04157]
- htr2aa (139292631): 5-hydroxytryptamine receptor 2 [K04157]
- htr2cl1 (139305967): 5-hydroxytryptamine receptor 2 [K04157]
- htr5ab (139304560): 5-hydroxytryptamine receptor 5 [K04161]
- htr6 (139289538): 5-hydroxytryptamine receptor 6 [K04162]
- htr7c (139284387): 5-hydroxytryptamine receptor 7 [K04163]
- 139294248: 5-hydroxytryptamine receptor 7 [K04163]
- agtr1b (139304505): angiotensin II receptor type 1 [K04166]
- cckbrb (139292447): cholecystokinin A receptor [K04194]
- cckar (139305942): cholecystokinin A receptor [K04194]
- cckbra (139306748): cholecystokinin A receptor [K04194]
- ednraa (139292444): endothelin receptor type A [K04197]
- 139305980: endothelin receptor type A [K04197]
- ntsr1 (139289503): neurotensin receptor 1 [K04211]
- tacr1a (139283970): tachykinin receptor 1 [K04222]
- tacr1b (139301558): tachykinin receptor 1 [K04222]
- avpr1aa (139286104): arginine vasopressin receptor 1A [K04226]
- 139304822: arginine vasopressin receptor 1A [K04226]
- oxtrb (139282268): oxytocin receptor [K04229]
- oxtra (139282304): oxytocin receptor [K04229]
- lhcgr (139294144): lutropin-choriogonadotropic hormone receptor [K04248]
- 139294328: lutropin-choriogonadotropic hormone receptor [K04248]
- 139299598: prostaglandin E receptor 1 [K04258]
- ptger1c (139300661): prostaglandin E receptor 1 [K04258]
- ptger1a (139301929): prostaglandin E receptor 1 [K04258]
- ptger3 (139288171): prostaglandin E receptor 3 [K04260]
- ptgfr (139288211): prostaglandin F receptor [K04262]
- tbxa2r (139287582): thromboxane A2 receptor [K04264]
- adora2aa (139284273): adenosine receptor A2a [K04266]
- 139289656: adenosine receptor A2a [K04266]
- 139301167: adenosine receptor A2a [K04266]
- adora2b (139295304): adenosine receptor A2b [K04267]
- trhr2 (139286343): thyrotropin-releasing hormone receptor [K04282]
- 139288959: thyrotropin-releasing hormone receptor [K04282]
- trhra (139290305): thyrotropin-releasing hormone receptor [K04282]
- trhrb (139298947): thyrotropin-releasing hormone receptor [K04282]
- ltb4r2b (139296601): leukotriene B4 receptor 2 [K04297]
- cysltr1 (139291621): cysteinyl leukotriene receptor 1 [K04322]
- 139305566: cysteinyl leukotriene receptor 1 [K04322]
- cacna1ab (139296667): voltage-dependent calcium channel P/Q type alpha-1A [K04344]
- cacna1aa (139300793): voltage-dependent calcium channel P/Q type alpha-1A [K04344]
- prkacba (139288305): protein kinase A [K04345; EC 2.7.11.11]
- prkacab (139291487): protein kinase A [K04345; EC 2.7.11.11]
- prkacbb (139296067): protein kinase A [K04345; EC 2.7.11.11]
- prkacaa (139300667): protein kinase A [K04345; EC 2.7.11.11]
- ppp3cca (139283727): serine/threonine-protein phosphatase 2B catalytic subunit [K04348; EC 3.1.3.16]
- 139291037: serine/threonine-protein phosphatase 2B catalytic subunit [K04348; EC 3.1.3.16]
- ppp3ca (139294922): serine/threonine-protein phosphatase 2B catalytic subunit [K04348; EC 3.1.3.16]
- ppp3ccb (139301048): serine/threonine-protein phosphatase 2B catalytic subunit [K04348; EC 3.1.3.16]
- 139305530: serine/threonine-protein phosphatase 2B catalytic subunit [K04348; EC 3.1.3.16]
- egf (139291464): epidermal growth factor [K04357]
- fgf17 (139284004): fibroblast growth factor [K04358]
- fgf10b (139284367): fibroblast growth factor [K04358]
- fgf5 (139284724): fibroblast growth factor [K04358]
- fgf4 (139286068): fibroblast growth factor [K04358]
- fgf7 (139286416): fibroblast growth factor [K04358]
- 139286799: fibroblast growth factor [K04358]
- fgf22 (139287309): fibroblast growth factor [K04358]
- fgf3 (139288268): fibroblast growth factor [K04358]
- fgf24 (139291142): fibroblast growth factor [K04358]
- fgf18a (139291160): fibroblast growth factor [K04358]
- fgf20b (139291365): fibroblast growth factor [K04358]
- fgf16 (139291388): fibroblast growth factor [K04358]
- 139291413: fibroblast growth factor [K04358]
- fgf9 (139292577): fibroblast growth factor [K04358]
- fgf8a (139294021): fibroblast growth factor [K04358]
- fgf8b (139294622): fibroblast growth factor [K04358]
- 139298822: fibroblast growth factor [K04358]
- fgf10a (139301331): fibroblast growth factor [K04358]
- 139305137: fibroblast growth factor [K04358]
- 139292945: platelet-derived growth factor subunit A [K04359]
- pdgfab (139300105): platelet-derived growth factor subunit A [K04359]
- ntrk2a (139283873): neurotrophic tyrosine kinase receptor type 2 [K04360; EC 2.7.10.1]
- ntrk2b (139301077): neurotrophic tyrosine kinase receptor type 2 [K04360; EC 2.7.10.1]
- egfra (139296612): epidermal growth factor receptor [K04361; EC 2.7.10.1]
- 139304162: epidermal growth factor receptor [K04361; EC 2.7.10.1]
- fgfr1a (139284345): fibroblast growth factor receptor 1 [K04362; EC 2.7.10.1]
- fgfr1b (139300994): fibroblast growth factor receptor 1 [K04362; EC 2.7.10.1]
- pdgfra (139288273): platelet-derived growth factor receptor alpha [K04363; EC 2.7.10.1]
- 139290372: nuclear factor of activated T-cells, cytoplasmic 1 [K04446]
- nfatc1 (139298807): nuclear factor of activated T-cells, cytoplasmic 1 [K04446]
- camk2b1 (139283592): calcium/calmodulin-dependent protein kinase (CaM kinase) II [K04515; EC 2.7.11.17]
- camk2g2 (139294006): calcium/calmodulin-dependent protein kinase (CaM kinase) II [K04515; EC 2.7.11.17]
- camk2d2 (139294934): calcium/calmodulin-dependent protein kinase (CaM kinase) II [K04515; EC 2.7.11.17]
- camk2a (139294952): calcium/calmodulin-dependent protein kinase (CaM kinase) II [K04515; EC 2.7.11.17]
- camk2b2 (139300883): calcium/calmodulin-dependent protein kinase (CaM kinase) II [K04515; EC 2.7.11.17]
- 139303165: calcium/calmodulin-dependent protein kinase (CaM kinase) II [K04515; EC 2.7.11.17]
- 139305706: calcium/calmodulin-dependent protein kinase (CaM kinase) II [K04515; EC 2.7.11.17]
- grm5b (139285669): metabotropic glutamate receptor 5 [K04604]
- 139295578: metabotropic glutamate receptor 5 [K04604]
- 139282406: guanine nucleotide-binding protein G(s) subunit alpha [K04632]
- gnas (139289545): guanine nucleotide-binding protein G(s) subunit alpha [K04632]
- cacna1ba (139283643): voltage-dependent calcium channel N type alpha-1B [K04849]
- cacna1bb (139300998): voltage-dependent calcium channel N type alpha-1B [K04849]
- cacna1c (139305331): voltage-dependent calcium channel L type alpha-1C [K04850]
- cacna1da (139283497): voltage-dependent calcium channel L type alpha-1D [K04851]
- cacna1db (139289414): voltage-dependent calcium channel L type alpha-1D [K04851]
- cacna1ea (139287346): voltage-dependent calcium channel R type alpha-1E [K04852]
- cacna1eb (139297105): voltage-dependent calcium channel R type alpha-1E [K04852]
- cacna1fb (139288381): voltage-dependent calcium channel L type alpha-1F [K04853]
- cacna1fa (139288384): voltage-dependent calcium channel L type alpha-1F [K04853]
- cacna1g (139303348): voltage-dependent calcium channel T type alpha-1G [K04854]
- cacna1ha (139300061): voltage-dependent calcium channel T type alpha-1H [K04855]
- 139300060: voltage-dependent calcium channel T type alpha-1I [K04856]
- cacna1ia (139300312): voltage-dependent calcium channel T type alpha-1I [K04856]
- 139282897: inositol 1,4,5-triphosphate receptor type 1 [K04958]
- itpr1b (139283122): inositol 1,4,5-triphosphate receptor type 1 [K04958]
- itpr2 (139287044): inositol 1,4,5-triphosphate receptor type 2 [K04959]
- ryr1b (139284874): ryanodine receptor 1 [K04961]
- 139294769: ryanodine receptor 1 [K04961]
- 139294576: ryanodine receptor 2 [K04962]
- ryr2a (139303675): ryanodine receptor 2 [K04962]
- 139297890: ryanodine receptor 3 [K04963]
- ryr3 (139302652): ryanodine receptor 3 [K04963]
- mcoln1a (139291826): mucolipin 1 [K04992]
- mcoln1b (139299719): mucolipin 1 [K04992]
- mcoln2 (139287397): mucolipin 2 [K04993]
- erbb2 (139303768): receptor tyrosine-protein kinase erbB-2 [K05083; EC 2.7.10.1]
- erbb3a (139283440): receptor tyrosine-protein kinase erbB-3 [K05084; EC 2.7.10.1]
- erbb3b (139289282): receptor tyrosine-protein kinase erbB-3 [K05084; EC 2.7.10.1]
- pdgfrb (139291521): platelet-derived growth factor receptor beta [K05089; EC 2.7.10.1]
- 139294990: platelet-derived growth factor receptor beta [K05089; EC 2.7.10.1]
- fgfr2 (139294251): fibroblast growth factor receptor 2 [K05093; EC 2.7.10.1]
- fgfr3 (139297440): fibroblast growth factor receptor 3 [K05094; EC 2.7.10.1]
- fgfr4 (139295104): fibroblast growth factor receptor 4 [K05095; EC 2.7.10.1]
- kdrl (139291182): FMS-like tyrosine kinase 1 [K05096; EC 2.7.10.1]
- flt1 (139303961): FMS-like tyrosine kinase 1 [K05096; EC 2.7.10.1]
- flt4 (139291033): FMS-like tyrosine kinase 4 [K05097; EC 2.7.10.1]
- kdr (139287394): kinase insert domain protein receptor [K05098; EC 2.7.10.1]
- met (139286518): proto-oncogene tyrosine-protein kinase Met [K05099; EC 2.7.10.1]
- 139282442: macrophage-stimulating 1 receptor [K05100; EC 2.7.10.1]
- mst1rb (139282698): macrophage-stimulating 1 receptor [K05100; EC 2.7.10.1]
- 139286188: neurotrophic tyrosine kinase, receptor type 3 [K05101; EC 2.7.10.1]
- ntrk3b (139301155): neurotrophic tyrosine kinase, receptor type 3 [K05101; EC 2.7.10.1]
- ret (139293853): proto-oncogene tyrosine-protein kinase Ret [K05126; EC 2.7.10.1]
- grin1b (139283716): glutamate receptor ionotropic, NMDA 1 [K05208]
- grin1a (139301064): glutamate receptor ionotropic, NMDA 1 [K05208]
- grin2aa (139299671): glutamate receptor ionotropic, NMDA 2A [K05209]
- grin2ca (139300002): glutamate receptor ionotropic, NMDA 2C [K05211]
- 139303041: glutamate receptor ionotropic, NMDA 2C [K05211]
- grin2db (139290130): glutamate receptor ionotropic, NMDA 2D [K05212]
- grin2da (139299286): glutamate receptor ionotropic, NMDA 2D [K05212]
- grin3bb (139287831): glutamate receptor ionotropic, NMDA 3B [K05214]
- 139297581: glutamate receptor ionotropic, NMDA 3B [K05214]
- p2rx2 (139284476): P2X purinoceptor 2 [K05216]
- p2rx3a (139291404): P2X purinoceptor 3 [K05217]
- p2rx3b (139299187): P2X purinoceptor 3 [K05217]
- p2rx4b (139284267): P2X purinoceptor 4 [K05218]
- 139285340: P2X purinoceptor 5 [K05219]
- p2rx5 (139295695): P2X purinoceptor 5 [K05219]
- p2rx7 (139284340): P2X purinoceptor 7 [K05220]
- vegfaa (139289983): vascular endothelial growth factor A [K05448]
- vegfba (139291625): vascular endothelial growth factor A [K05448]
- vegfab (139301994): vascular endothelial growth factor A [K05448]
- vegfd (139288052): vascular endothelial growth factor C/D [K05449]
- vegfc (139301437): vascular endothelial growth factor C/D [K05449]
- 139306694: vascular endothelial growth factor C/D [K05449]
- pdgfd (139285821): platelet derived growth factor C/D [K05450]
- pdgfc (139291581): platelet derived growth factor C/D [K05450]
- hgfb (139286252): hepatocyte growth factor [K05460]
- hgfa (139305015): hepatocyte growth factor [K05460]
- slc8a2b (139285915): solute carrier family 8 (sodium/calcium exchanger) [K05849]
- slc8a1a (139291844): solute carrier family 8 (sodium/calcium exchanger) [K05849]
- slc8a1b (139293854): solute carrier family 8 (sodium/calcium exchanger) [K05849]
- slc8a2a (139294786): solute carrier family 8 (sodium/calcium exchanger) [K05849]
- slc8a4a (139294860): solute carrier family 8 (sodium/calcium exchanger) [K05849]
- slc8a3 (139297291): solute carrier family 8 (sodium/calcium exchanger) [K05849]
- slc8a4b (139306331): solute carrier family 8 (sodium/calcium exchanger) [K05849]
- atp2b2 (139283278): P-type Ca2+ transporter type 2B [K05850; EC 7.2.2.10]
- 139283491: P-type Ca2+ transporter type 2B [K05850; EC 7.2.2.10]
- 139286136: P-type Ca2+ transporter type 2B [K05850; EC 7.2.2.10]
- atp2b3b (139288869): P-type Ca2+ transporter type 2B [K05850; EC 7.2.2.10]
- atp2b1a (139305300): P-type Ca2+ transporter type 2B [K05850; EC 7.2.2.10]
- 139306940: phospholamban [K05852]
- atp2a2a (139284295): P-type Ca2+ transporter type 2A [K05853; EC 7.2.2.10]
- atp2a3 (139295246): P-type Ca2+ transporter type 2A [K05853; EC 7.2.2.10]
- 139299094: P-type Ca2+ transporter type 2A [K05853; EC 7.2.2.10]
- atp2a1 (139300831): P-type Ca2+ transporter type 2A [K05853; EC 7.2.2.10]
- atp2a2b (139301283): P-type Ca2+ transporter type 2A [K05853; EC 7.2.2.10]
- atp2a1l (139303300): P-type Ca2+ transporter type 2A [K05853; EC 7.2.2.10]
- plcd4b (139291996): phosphatidylinositol phospholipase C, delta [K05857; EC 3.1.4.11]
- 139295964: phosphatidylinositol phospholipase C, delta [K05857; EC 3.1.4.11]
- 139299714: phosphatidylinositol phospholipase C, delta [K05857; EC 3.1.4.11]
- 139303018: phosphatidylinositol phospholipase C, delta [K05857; EC 3.1.4.11]
- plcd1a (139304029): phosphatidylinositol phospholipase C, delta [K05857; EC 3.1.4.11]
- plcd4a (139306916): phosphatidylinositol phospholipase C, delta [K05857; EC 3.1.4.11]
- 139294713: phosphatidylinositol phospholipase C, beta [K05858; EC 3.1.4.11]
- plcb2 (139297401): phosphatidylinositol phospholipase C, beta [K05858; EC 3.1.4.11]
- plcb1l (139302413): phosphatidylinositol phospholipase C, beta [K05858; EC 3.1.4.11]
- 139302414: phosphatidylinositol phospholipase C, beta [K05858; EC 3.1.4.11]
- plcb3 (139306350): phosphatidylinositol phospholipase C, beta [K05858; EC 3.1.4.11]
- plcg2 (139286120): phosphatidylinositol phospholipase C, gamma-2 [K05859; EC 3.1.4.11]
- plce1 (139303124): phosphatidylinositol phospholipase C, epsilon [K05860; EC 3.1.4.11]
- 139286884: phosphatidylinositol phospholipase C, zeta [K05861; EC 3.1.4.11]
- vdac1 (139294939): voltage-dependent anion channel protein 1 [K05862]
- slc25a5 (139290983): solute carrier family 25 (mitochondrial adenine nucleotide translocator), member 4/5/6/31 [K05863]
- slc25a4 (139292270): solute carrier family 25 (mitochondrial adenine nucleotide translocator), member 4/5/6/31 [K05863]
- 139294789: solute carrier family 25 (mitochondrial adenine nucleotide translocator), member 4/5/6/31 [K05863]
- 139288067: calcium/calmodulin-dependent protein kinase IV [K05869; EC 2.7.11.17]
- ptk2bb (139302079): focal adhesion kinase 2 [K05871; EC 2.7.10.2]
- 139306692: focal adhesion kinase 2 [K05871; EC 2.7.10.2]
- ppp3r1a (139294352): serine/threonine-protein phosphatase 2B regulatory subunit [K06268]
- ppp3r1b (139301373): serine/threonine-protein phosphatase 2B regulatory subunit [K06268]
- phka2 (139282343): phosphorylase kinase alpha/beta subunit [K07190]
- phkb (139294850): phosphorylase kinase alpha/beta subunit [K07190]
- phka1a (139306172): phosphorylase kinase alpha/beta subunit [K07190]
- adcy2a (139289698): adenylate cyclase 2 [K08042; EC 4.6.1.1]
- adcy2b (139299439): adenylate cyclase 2 [K08042; EC 4.6.1.1]
- adcy3a (139289787): adenylate cyclase 3 [K08043; EC 4.6.1.1]
- adcy3b (139301827): adenylate cyclase 3 [K08043; EC 4.6.1.1]
- adcy7 (139285891): adenylate cyclase 7 [K08047; EC 4.6.1.1]
- camk1b (139282512): calcium/calmodulin-dependent protein kinase I [K08794; EC 2.7.11.17]
- camk1a (139282661): calcium/calmodulin-dependent protein kinase I [K08794; EC 2.7.11.17]
- camk1ga (139283418): calcium/calmodulin-dependent protein kinase I [K08794; EC 2.7.11.17]
- camk1db (139286288): calcium/calmodulin-dependent protein kinase I [K08794; EC 2.7.11.17]
- camk1gb (139288655): calcium/calmodulin-dependent protein kinase I [K08794; EC 2.7.11.17]
- camk1da (139304916): calcium/calmodulin-dependent protein kinase I [K08794; EC 2.7.11.17]
- ppifa (139294701): peptidyl-prolyl isomerase F (cyclophilin D) [K09565; EC 5.2.1.8]
- ppifb (139303826): peptidyl-prolyl isomerase F (cyclophilin D) [K09565; EC 5.2.1.8]
- 139289452: troponin C, skeletal muscle [K12042]
- nos1 (139283606): nitric-oxide synthase, brain [K13240; EC 1.14.13.39]
- tpcn2 (139282980): two pore calcium channel protein 2 [K14077]
- vdac2 (139293927): voltage-dependent anion channel protein 2 [K15040]
- 139302930: voltage-dependent anion channel protein 2 [K15040]
- vdac3 (139284471): voltage-dependent anion channel protein 3 [K15041]
- 139300909: voltage-dependent anion channel protein 3 [K15041]
- 139283841: calcium release-activated calcium channel protein 1 [K16056]
- orai1b (139301521): calcium release-activated calcium channel protein 1 [K16056]
- orai2 (139295237): calcium release-activated calcium channel protein 2 [K16057]
- stim1a (139284952): stromal interaction molecule 1 [K16059]
- 139294843: stromal interaction molecule 1 [K16059]
- tpcn1 (139284035): two pore calcium channel protein 1 [K16896]
- 139282877: nuclear factor of activated T-cells, cytoplasmic 2 [K17332]
- nfatc2a (139288750): nuclear factor of activated T-cells, cytoplasmic 2 [K17332]
- nfatc3b (139286151): nuclear factor of activated T-cells, cytoplasmic 3 [K17333]
- nfatc3a (139291560): nuclear factor of activated T-cells, cytoplasmic 3 [K17333]
- nfatc4 (139296267): nuclear factor of activated T-cells, cytoplasmic 4 [K17334]
- stim2a (139290441): stromal interaction molecule 2 [K18196]
- stim2b (139305637): stromal interaction molecule 2 [K18196]
- fgf1a (139291512): fibroblast growth factor 1 [K18496]
- 139295114: fibroblast growth factor 1 [K18496]
- fgf2 (139291459): fibroblast growth factor 2 [K18497]
- prkcg (139290770): classical protein kinase C gamma type [K19663; EC 2.7.11.13]
- mcu (139294111): calcium uniporter protein, mitochondrial [K20858]
- 139286066: fibroblast growth factor 23 [K22428]
- fgf23 (139305330): fibroblast growth factor 23 [K22428]
- 139285774: sarcolipin [K22642]
- mst1 (139282894): hepatocyte growth factor-like protein [K23441]
